Pathway: Arginine and proline metabolism - Telopea speciosissima (New South Wales waratah)
KEGG pathway tss00330
Organism: Telopea speciosissima (New South Wales waratah) (Eukaryotes > Plants > Eudicots > Protea family)
The steps and any description are KEGG's general ones. This genome's genes are matched to them by orthology.
Class: Metabolism > Amino acid metabolism

Proline metabolism (module M00972, complete in this genome)
1) L-Ornithine <=> L-Glutamate 5-semialdehyde. L-Ornithine + 2-Oxoglutarate <=> L-Glutamate 5-semialdehyde + L-Glutamate (R00667, EC 2.6.1.13). Catalysed by ornithine--oxo-acid transaminase: 122640038, 122641010, 122648200, 122648267, 122651801.
2) L-Glutamate 5-semialdehyde <=> (S)-1-Pyrroline-5-carboxylate. L-Glutamate 5-semialdehyde <=> (S)-1-Pyrroline-5-carboxylate + H2O (R03314). Non-enzymatic.
3) (S)-1-Pyrroline-5-carboxylate <=> L-Proline. L-Proline + NAD+ <=> (S)-1-Pyrroline-5-carboxylate + NADH + H+ (R01248, EC 1.5.1.2). Catalysed by pyrroline-5-carboxylate reductase: 122649569, 122666921. Alternatively: L-Proline + NADP+ <=> (S)-1-Pyrroline-5-carboxylate + NADPH + H+ (R01251, EC 1.5.1.2). Catalysed by pyrroline-5-carboxylate reductase: 122649569, 122666921.
4) L-Proline => (S)-1-Pyrroline-5-carboxylate. L-Proline + Quinone <=> (S)-1-Pyrroline-5-carboxylate + Hydroquinone (R01253, EC 1.5.5.2). Catalysed by proline dehydrogenase: 122651341, 122653551, 122671935, 122671936.

Proline biosynthesis, glutamate => proline (module M00015, complete in this genome)
1) L-Glutamate => L-Glutamyl 5-phosphate. ATP + L-Glutamate <=> ADP + L-Glutamyl 5-phosphate (R00239, EC 2.7.2.11). Catalysed by delta-1-pyrroline-5-carboxylate synthetase: 122644140, 122652005.
2) L-Glutamyl 5-phosphate => L-Glutamate 5-semialdehyde. L-Glutamate 5-semialdehyde + Orthophosphate + NADP+ <=> L-Glutamyl 5-phosphate + NADPH + H+ (R03313, EC 1.2.1.41). Catalysed by delta-1-pyrroline-5-carboxylate synthetase: 122644140, 122652005.
3) L-Glutamate 5-semialdehyde <=> (S)-1-Pyrroline-5-carboxylate. L-Glutamate 5-semialdehyde <=> (S)-1-Pyrroline-5-carboxylate + H2O (R03314). Non-enzymatic.
4) (S)-1-Pyrroline-5-carboxylate <=> L-Proline. Reaction R01251 (122649569, 122666921), as in step 3 of module M00972.

Polyamine biosynthesis, arginine => ornithine => putrescine (module M00134, complete in this genome)
1) L-Arginine => L-Ornithine. L-Arginine + H2O <=> L-Ornithine + Urea (R00551, EC 3.5.3.1). Catalysed by arginase: 122665376, 122666038, 122671700.
2) L-Ornithine => Putrescine. L-Ornithine <=> Putrescine + CO2 (R00670, EC 4.1.1.17). Catalysed by ornithine decarboxylase: 122662189.

Polyamine biosynthesis, arginine => agmatine => putrescine => spermidine (module M00133, partly present)
1) L-Arginine => Agmatine. L-Arginine <=> Agmatine + CO2 (R00566, EC 4.1.1.19). Catalysed by arginine decarboxylase: 122648152, 122658232.
2) Agmatine => Putrescine. Reaction R01157. No gene is listed for this step.
3) New starting compound: S-Adenosyl-L-methionine => S-Adenosylmethioninamine. S-Adenosyl-L-methionine + H+ <=> S-Adenosylmethioninamine + CO2 (R00178, EC 4.1.1.50). Catalysed by S-adenosylmethionine decarboxylase: 122640177, 122658377, 122660302, 122665634, 122669121.
4) S-Adenosylmethioninamine + Putrescine => Spermidine. S-Adenosylmethioninamine + Putrescine <=> 5'-Methylthioadenosine + Spermidine (R01920, EC 2.5.1.16). Catalysed by spermidine synthase: 122654452, 122659444, 122664908, 122672727.

Further reactions
  N4-Acetylaminobutanal => 4-Acetamidobutanoate. N4-Acetylaminobutanal + NAD+ + H2O <=> 4-Acetamidobutanoate + NADH + H+ (R05050, EC 1.2.1.3). Catalysed by aldehyde dehydrogenase (NAD+): 122654835, 122657354, 122660094, 122661917, 122667949, 122667950, 122671445; aldehyde dehydrogenase family 7 member A1: 122667229.
  L-Glutamate 5-semialdehyde => L-Glutamate. L-Glutamate 5-semialdehyde + NADP+ + H2O <=> L-Glutamate + NADPH + H+ (R13148, EC 1.2.1.88). Catalysed by 1-pyrroline-5-carboxylate dehydrogenase: 122654399.
  L-Arginine => N(omega)-Hydroxyarginine. L-Arginine + Oxygen + NADPH + H+ <=> N(omega)-Hydroxyarginine + NADP+ + H2O (R00558, EC 1.14.13.39). Catalysed by nitric oxide-associated protein 1, plant: 122664231.
  N(omega)-Hydroxyarginine => Nitric oxide. NADPH + 2 N(omega)-Hydroxyarginine + 2 Oxygen + H+ <=> NADP+ + 2 Nitric oxide + 2 L-Citrulline + 2 H2O (R00111, EC 1.14.13.39). Catalysed by nitric oxide-associated protein 1, plant: 122664231.
  4-Guanidinobutanamide => 4-Guanidinobutanoate. 4-Guanidinobutanamide + H2O <=> 4-Guanidinobutanoate + Ammonia (R03180, EC 3.5.1.4). Catalysed by amidase: 122657455, 122659299, 122662808, 122662809, 122663396, 122665797, 122666226, 122667578, 122667762, 122672530, 122672825, 122672827, 122672828, 122672829, 122672830, 122672831.
  Agmatine => N-Carbamoylputrescine. Agmatine + H2O <=> N-Carbamoylputrescine + Ammonia (R01416, EC 3.5.3.12). Catalysed by agmatine deiminase: 122665176.
  N-Carbamoylputrescine => Putrescine. N-Carbamoylputrescine + H2O <=> Putrescine + CO2 + Ammonia (R01152, EC 3.5.1.53). Catalysed by N-carbamoylputrescine amidase: 122643553.
  4-Aminobutyraldehyde => 4-Aminobutanoate. 4-Aminobutyraldehyde + NADP+ + H2O <=> 4-Aminobutanoate + NADPH + H+ (R01986, EC 1.2.1.3). Catalysed by aldehyde dehydrogenase (NAD+): 122654835, 122657354, 122660094, 122661917, 122667949, 122667950, 122671445; aldehyde dehydrogenase family 7 member A1: 122667229.
  4-Aminobutyraldehyde => 4-Aminobutanoate. 4-Aminobutyraldehyde + NAD+ + H2O <=> 4-Aminobutanoate + NADH + H+ (R02549, EC 1.2.1.3). Catalysed by aldehyde dehydrogenase (NAD+): 122654835, 122657354, 122660094, 122661917, 122667949, 122667950, 122671445; aldehyde dehydrogenase family 7 member A1: 122667229.
  Spermidine => 4-Aminobutyraldehyde. Spermidine + Oxygen + H2O <=> 1,3-Diaminopropane + 4-Aminobutyraldehyde + Hydrogen peroxide (R01914, EC 1.5.3.14). Catalysed by polyamine oxidase: 122641699, 122641700.
  Spermine => Spermidine. Spermine + Oxygen + H2O <=> Spermidine + 3-Aminopropanal + Hydrogen peroxide (R09076, EC 1.5.3.16, 1.5.3.17). Catalysed by spermine oxidase: 122656116, 122664505, 122665619, 122665757, 122669207; polyamine oxidase: 122641699, 122641700; polyamine oxidase: 122646703, 122651308, 122664493.
  Spermidine => Putrescine. Spermidine + Oxygen + H2O <=> Putrescine + 3-Aminopropanal + Hydrogen peroxide (R09077, EC 1.5.3.17). Catalysed by polyamine oxidase: 122646703, 122651308, 122664493.
  L-Glutamate 5-semialdehyde => L-Glutamate. L-Glutamate 5-semialdehyde + NAD+ + H2O <=> L-Glutamate + NADH + H+ (R00245, EC 1.2.1.88). Catalysed by 1-pyrroline-5-carboxylate dehydrogenase: 122654399.
  (S)-1-Pyrroline-5-carboxylate => L-Glutamate. (S)-1-Pyrroline-5-carboxylate + NAD+ + 2 H2O <=> L-Glutamate + NADH + H+ (R00707, EC 1.2.1.88). Catalysed by 1-pyrroline-5-carboxylate dehydrogenase: 122654399.
  L-Proline => Hydroxyproline. L-Proline + 2-Oxoglutarate + Oxygen <=> Hydroxyproline + Succinate + CO2 (R01252, EC 1.14.11.2). Catalysed by prolyl 4-hydroxylase: 122638262, 122654543, 122657588, 122658005, 122660085, 122660814, 122661079, 122661755, 122666842, 122670046.
  L-1-Pyrroline-3-hydroxy-5-carboxylate => Hydroxyproline. Hydroxyproline + NAD+ <=> L-1-Pyrroline-3-hydroxy-5-carboxylate + NADH + H+ (R03291, EC 1.5.1.2). Catalysed by pyrroline-5-carboxylate reductase: 122649569, 122666921.
  L-1-Pyrroline-3-hydroxy-5-carboxylate => Hydroxyproline. Hydroxyproline + NADP+ <=> L-1-Pyrroline-3-hydroxy-5-carboxylate + NADPH + H+ (R03293, EC 1.5.1.2). Catalysed by pyrroline-5-carboxylate reductase: 122649569, 122666921.
  L-4-Hydroxyglutamate semialdehyde => L-erythro-4-Hydroxyglutamate. L-erythro-4-Hydroxyglutamate + NADH + H+ <=> L-4-Hydroxyglutamate semialdehyde + NAD+ + H2O (R05051, EC 1.2.1.88). Catalysed by 1-pyrroline-5-carboxylate dehydrogenase: 122654399.
  L-erythro-4-Hydroxyglutamate => (4R)-4-Hydroxy-2-oxoglutarate. L-erythro-4-Hydroxyglutamate + 2-Oxoglutarate <=> (4R)-4-Hydroxy-2-oxoglutarate + L-Glutamate (R05052, EC 2.6.1.1). Catalysed by aspartate aminotransferase, chloroplastic: 122651837; aspartate aminotransferase, cytoplasmic: 122670872; aspartate aminotransferase, mitochondrial: 122639403, 122649478, 122671942.
  L-1-Pyrroline-3-hydroxy-5-carboxylate => L-erythro-4-Hydroxyglutamate. L-1-Pyrroline-3-hydroxy-5-carboxylate + NAD+ + 2 H2O <=> L-erythro-4-Hydroxyglutamate + NADH + H+ (R04444, EC 1.2.1.88). Catalysed by 1-pyrroline-5-carboxylate dehydrogenase: 122654399.
  L-1-Pyrroline-3-hydroxy-5-carboxylate => L-erythro-4-Hydroxyglutamate. L-1-Pyrroline-3-hydroxy-5-carboxylate + NADP+ + 2 H2O <=> L-erythro-4-Hydroxyglutamate + NADPH + H+ (R04445, EC 1.2.1.88). Catalysed by 1-pyrroline-5-carboxylate dehydrogenase: 122654399.
  1-Pyrroline-2-carboxylate => L-Proline. L-Proline + NAD+ <=> 1-Pyrroline-2-carboxylate + NADH + H+ (R01246, EC 1.5.1.1). Catalysed by 1-piperideine-2-carboxylate/1-pyrroline-2-carboxylate reductase [NAD(P)H]: 122649096.
  1-Pyrroline-2-carboxylate => L-Proline. L-Proline + NADP+ <=> 1-Pyrroline-2-carboxylate + NADPH + H+ (R01249, EC 1.5.1.1). Catalysed by 1-piperideine-2-carboxylate/1-pyrroline-2-carboxylate reductase [NAD(P)H]: 122649096.
  Peptide => L-Proline. Peptide + H2O <=> L-Proline + Peptide (R00135, EC 3.4.11.5). Catalysed by proline iminopeptidase: 122657527.

Modules complete in this genome
  Polyamine biosynthesis, arginine => ornithine => putrescine (M00134)
  Proline biosynthesis, glutamate => proline (M00015)
  Proline degradation, proline => glutamate (M00970)
  Proline metabolism (M00972)
